Redox homeostasis > tocopherol biosynthesis > gamma-tocopherol methyltransferase (VTE4/TMT)
Physcomitrium patens, MapMan bin assignment (MapMan store resource 542)

Identifier: 10.6.6
Parent bin: Redox homeostasis > tocopherol biosynthesis

Genes assigned to this bin (1):
- pp3c11_23800v3.1
